Organism: Rattus norvegicus (translated from human by orthology)

Regulation collected from pathway and interaction resources:
Foxp3 regulates transcription of [this gene product] [HTRIdb; PMID 20554955]
Binding partners, no direction known: Cdc50a [HINT, IntAct; PMID 20947505, 20961850]

Target: Atp8b4
Identifier: A0A1B0GWR9